UDP-alpha-D-xylose biosynthesis in Aptenodytes patagonicus

Class: Nucleotide-sugar biosynthesis. Proteins placed by automatic annotation (unreviewed entries).

Sub-pathway: UDP-alpha-D-xylose from UDP-alpha-D-glucuronate
Step 1 of 1: UDP-glucuronate decarboxylase (EC 4.1.1.35). Genes: UXS1 (FQA23_0014610, A0A8J4PFF0)
  UDP-alpha-D-glucuronate + H(+) = UDP-alpha-D-xylose + CO2 [RHEA:23916]
